Organism: Leptolyngbya boryana NIES-2135. Proteins placed by automatic annotation (unreviewed entries).

Sub-pathway: FMN from riboflavin (ATP route)
Step 1 of 1: riboflavin kinase (EC 2.7.1.26); FAD synthase (EC 2.7.7.2). Genes: NIES2135_22370 (A0A1Z4JF66)
  riboflavin + ATP = FMN + ADP + H(+) [RHEA:14357]
  FMN + ATP + H(+) = FAD + diphosphate [RHEA:17237]

Pathway: FMN biosynthesis (cofactor biosynthesis) in Leptolyngbya boryana NIES-2135.
